A KEGG organism pathway
Organism: Cebus imitator (Panamanian white-faced capuchin) (Eukaryotes > Animals > Mammals > Primates) (part 1 of 2)
Projected from a reference pathway through KEGG orthologs, so not all of it need apply to this organism.

## Interactions and regulation (reference wiring, genes placed by orthology)
APP binds NAE1 and APBB1.
APP inhibits GAPDH group (GAPDH, 108283505 [GAPDH], 108283928 [GAPDH], 108284719 [GAPDH], 108285635 [GAPDH], 108286633 [GAPDH], 108287731 [GAPDH], 108288673 [GAPDH], 108294516 [GAPDH], 108294965 [GAPDH], 108296959 [GAPDH], 108298477 [GAPDH], 108302182 [GAPDH], 108302748 [GAPDH], 108303188 [GAPDH], 108303600 [GAPDH], 108306394 [GAPDH], 108308212 [GAPDH], 108308529 [GAPDH], 108310464 [GAPDH], 108311153 [GAPDH], 108317723 [GAPDH]).
MAPT inhibits NDUFV1 group (NDUFV1, NDUFV2, NDUFV3, NDUFA1, NDUFA2, NDUFA3, COXFA4, COXFA4L2, NDUFA5, NDUFA6, NDUFA7, NDUFA8, NDUFA9, NDUFA10, NDUFAB1, NDUFA11, NDUFA12, NDUFA13, NDUFB2, NDUFB3, NDUFB4, NDUFB5, NDUFB6, NDUFB7, NDUFB8, NDUFB9, NDUFB10, NDUFB11, NDUFS1, NDUFS2, NDUFS3, NDUFS4, NDUFS5, NDUFS6, NDUFS7, NDUFS8, NDUFC1, NDUFC2, 108296115 [NDUFA1], 108298418 [NDUFA1], 108303153 [NDUFA1], 108310744 [NDUFA1], 108315252 [NDUFA2], 108289277 [NDUFA3], 108293421 [NDUFA3], 108305952 [NDUFA3], 119468946 [NDUFA3], 108281827 [NDUFA4], 108282800 [NDUFA4], 108288820 [NDUFA4], 108289584 [NDUFA4], 108316955 [NDUFA4], 119471120 [NDUFA4], 108317568 [NDUFA5], 119473819 [NDUFA5], 108304352 [NDUFA6], 108289302 [NDUFAB1], 108302396 [NDUFAB1], 108304153 [NDUFAB1], 108311510 [NDUFA11], 108301529 [NDUFB1], 119467181 [NDUFB1], 108287591 [NDUFB3], 108291574 [NDUFB3], 108302357 [NDUFB3], 108314371 [NDUFB4], 108316416 [NDUFB6], 108282471 [NDUFB11], 108290757 [NDUFS5], 108291363 [NDUFS5], 108305631 [NDUFS8]).
Manganese(2+) inhibits SDHA group (SDHA, SDHB, SDHC, SDHD, 108282309 [SDHC], 108313212 [SDHC]).
RTN3/RTN4 inhibits BACE1/BACE2.
Hg inhibits MME.
The complex of APOE + LPL activates LRP1.
Amyloid beta protein 40/Amyloid beta protein 42 activates PPID.
Amyloid beta protein 40/Amyloid beta protein 42 inhibits COX7A2L group (COX7A2L, 108293503 [COX4], 108314664 [COX4], 108296976 [COX5A], 108300479 [COX5A], 108301038 [COX5B], 108318442 [COX5B], 108292179 [COX6A], 108293926 [COX6A], 108303559 [COX6A], 108312070 [COX6A], 108286354 [COX6B], 108309225 [COX6B], 108316623 [COX6B], 108281471 [COX6C], 108286901 [COX6C], 108295926 [COX6C], 108312576 [COX6C], 108287918 [COX7A], 108301236 [COX7A], 108308963 [COX7A], 119471644 [COX7A], 108292295 [COX7B], 108297237 [COX7B], 108312415 [COX7B], 108284587 [COX7C], 108288406 [COX7C], 108288888 [COX7C], 108290000 [COX7C], 108299095 [COX7C], 108310382 [COX7C], 119472552 [COX7C], 108294894 [COX8], 108298758 [COX8], 108316858 [COX8]) and HSD17B10.
PPID activates VDAC1 group (VDAC1, VDAC2, VDAC3, SLC25A4, SLC25A5, SLC25A6, SLC25A31, PPIF, 108305541 [SLC25A4S], 108313779 [SLC25A4S], 108314920 [SLC25A4S], 108318293 [SLC25A4S]).
108281951 [CYC] group (108281951 [CYC], 108288191 [CYC], 108288636 [CYC], 108290168 [CYC], 108290453 [CYC], 108293847 [CYC], 108299683 [CYC], 108303234 [CYC], 108304381 [CYC], 108305303 [CYC], 108305848 [CYC], 108306377 [CYC], 108307291 [CYC], 108311641 [CYC], 108313879 [CYC]) activates CASP9.
CASP9 activates CASP3/108310786 [CASP3].
APAF1 activates CASP9.
Amyloid beta protein 40/Amyloid beta protein 42 activates FAS/TNFRSF1A, CHRM1 group (CHRM1, CHRM3, CHRM5, GRM5), AGER, GRIN1 group (GRIN1, GRIN2A, GRIN2B, GRIN2C, GRIN2D), CACNA1C group (CACNA1C, CACNA1D, CACNA1F, CACNA1S) and CHRNA7.
Amyloid beta protein 40/Amyloid beta protein 42 indirectly activates DKK2/DKK1/DKK4.
CHRM1 group activates GNAQ.
GNAQ activates PLCB1 group (PLCB1, PLCB4, PLCB2, PLCB3).
PLCB1 group activates D-myo-Inositol 1,4,5-trisphosphate.
D-myo-Inositol 1,4,5-trisphosphate activates ITPR1/ITPR2/ITPR3.
FAS/TNFRSF1A activates FADD.
FADD activates CASP8.
CASP8 activates BID and CASP3/108310786 [CASP3].
DKK2/DKK1/DKK4 inhibits WNT1 group (WNT1, WNT2B, WNT2, WNT3, WNT3A, WNT4, WNT5A, WNT5B, WNT6, WNT7A, WNT7B, WNT8A, WNT8B, WNT9B, WNT9A, WNT10A, WNT10B, WNT11, WNT16).
WNT1 group activates the complex of LRP6/LRP5 + FZD7 group (FZD7, FZD1, FZD2, FZD3, FZD4, FZD8, FZD5, FZD6, FZD10, FZD9).
The complex of LRP6/LRP5 + FZD7 group activates DVL2 group (DVL2, DVL3, DVL1, 108289056 [DVL]).
DVL2 group inhibits GSK3B.
GSK3B activates MAPT by phosphorylation.
GSK3B inhibits CTNNB1 by phosphorylation.
MAPT inhibits TUBAL3 group (TUBAL3, TUBA8, TUBA4A, 108281799 [TUBA], 108283506 [TUBA], 108290633 [TUBA], 108298147 [TUBA], 108298324 [TUBA], 108302307 [TUBA], 108306955 [TUBA], 108315998 [TUBA], 108316033 [TUBA], 108316038 [TUBA], 119472242 [TUBA]) and TUBB2A group (TUBB2A, TUBB6, TUBB1, TUBB4B, TUBB, TUBB4A, 108292848 [TUBB], 108294959 [TUBB], 108297202 [TUBB], 108298289 [TUBB], 108299116 [TUBB], 108316531 [TUBB]).
AGER activates NOX1/CYBB/NOX4 and HRAS group (HRAS, KRAS, NRAS, 108289201 [NRAS]).
HRAS group activates ARAF/BRAF/RAF1.
ARAF/BRAF/RAF1 activates MAP2K2/108282680 [MAP2K1] by phosphorylation.
MAP2K2/108282680 [MAP2K1] activates MAPK1/MAPK3 by phosphorylation.
NOX1/CYBB/NOX4 activates Superoxide.
Superoxide activates RELA/NFKB1.
RELA/NFKB1 induces expression of NOS2, PTGS2, TNF, IL6, IL1A/IL1B and CSF1.
Calcium cation activates PPP3CA group (PPP3CA, PPP3CB, PPP3CC, PPP3R1, PPP3R2), NOS1, CAPN1/CAPN2 and CALM3 group (CALM3, CALM2, CALML5, CALML3, CALML4, CALML6).
Calcium cation indirectly activates MAPK1/MAPK3.
MAPK1/MAPK3 activates CASP3/108310786 [CASP3].
CALM3 group activates PPP3CA group.
PPP3CA group activates BAD by dephosphorylation.
PPP3CA group activates GSK3B.
GSK3B activates ARAF/BRAF/RAF1 and MAP2K2/108282680 [MAP2K1] by phosphorylation.
NOS1 activates Nitric oxide.
CAPN1/CAPN2 activates CDK5R1.
PSEN1/PSEN2 activates RYR3 and ITPR1/ITPR2/ITPR3.
PSEN1/PSEN2 inhibits EIF2AK3 and ERN1.
PSEN1/PSEN2 indirectly inhibits ATF6.
EIF2AK3 activates EIF2S1/119468660 [EIF2S1].
EIF2S1/119468660 [EIF2S1] activates ATF4/108293817 [ATF4].
ATF4/108293817 [ATF4] induces expression of DDIT3.
ERN1 activates XBP1.
ERN1 binds TRAF2.
TRAF2 activates MAP3K5.
MAP3K5 activates MAP2K7 by phosphorylation.
MAP2K7 activates MAPK8/MAPK9/MAPK10 by phosphorylation.
ATF6 induces expression of XBP1 and DDIT3.
Amyloid beta protein 40/Amyloid beta protein 42 inhibits the complex of PSMA6 group (PSMA6, PSMA2, PSMA4, PSMA8, PSMA7, PSMA5, PSMA1, PSMA3, PSMB6, PSMB7, PSMB3, PSMB2, PSMB5, PSMB1, PSMB4, 108285593 [PSMA6], 108309687 [PSMA2], 108298796 [PSMA4], 108284787 [PSMB7], 108304855 [PSMB5]) + PSMC2 group (PSMC2, PSMC1, PSMC4, PSMC6, PSMC3, PSMC5, PSMD2, PSMD1, PSMD3, PSMD9, PSMD12, PSMD11, PSMD6, PSMD7, PSMD13, PSMD4, PSMD14, PSMD8, ADRM1, SEM1, 108298560 [PSMC2], 108298258 [PSMC1], 108301820 [PSMD12], 108282790 [PSMD4]).
Zinc cation activates GSK3B.
Amyloid beta protein 40/Amyloid beta protein 42 activates MAP3K5.
Fe2+ activates CDK5.
CDK5 activates GSK3B.
CDK5 activates MAPT by phosphorylation.
CDK5R1 activates MAPT by phosphorylation.
CASP3/108310786 [CASP3] activates MAPT.
CASP7 activates MAPT.
PSEN1 activates GSK3B.
GSK3B inhibits KIF5C group (KIF5C, KIF5B, KIF5A, KLC3, KLC1, KLC2, KLC4) by phosphorylation.
[Protein]-N(epsilon)-(carboxymethyl)lysine/[Protein]-N(epsilon)-(carboxyethyl)lysine/[Protein]-pyrraline activates AGER.
AMBRA1 activates BECN1/BECN2 by phosphorylation.
TNF activates TNFRSF1A.
INS activates INSR.
INSR activates IRS1/IRS2/IRS4 by phosphorylation.
IRS1/IRS2/IRS4 activates PIK3CD group (PIK3CD, PIK3CA, PIK3CB, PIK3R2, PIK3R1, PIK3R3).
PIK3CD group activates Phosphatidylinositol-3,4,5-trisphosphate.
Phosphatidylinositol-3,4,5-trisphosphate activates AKT2/AKT1/AKT3.
EIF2AK2 inhibits IRS1/IRS2/IRS4 by phosphorylation.
MAPK8/MAPK9/MAPK10 inhibits IRS1/IRS2/IRS4 by phosphorylation.
CHUK/IKBKB/IKBKG inhibits IRS1/IRS2/IRS4 by phosphorylation.
MTOR inhibits the complex of ULK1/ULK2 + ATG13 + RB1CC1 + ATG101/108299074 [ATG101] by phosphorylation.
The complex of BECN1/BECN2 + PIK3R4 + PIK3C3 + ATG14 + 108285562 [NRBF2]/108301025 [NRBF2] activates 1-Phosphatidyl-1D-myo-inositol 3-phosphate.
1-Phosphatidyl-1D-myo-inositol 3-phosphate activates WIPI1/WIPI2.
ATG2B/ATG2A binds WIPI1/WIPI2.

## Genes
108283505: glyceraldehyde-3-phosphate dehydrogenase-like [K00134; EC 1.2.1.12]
108283928: glyceraldehyde-3-phosphate dehydrogenase-like [K00134; EC 1.2.1.12]
108284719: glyceraldehyde-3-phosphate dehydrogenase-like [K00134; EC 1.2.1.12]
108285635: glyceraldehyde-3-phosphate dehydrogenase-like [K00134; EC 1.2.1.12]
108286633: glyceraldehyde-3-phosphate dehydrogenase-like [K00134; EC 1.2.1.12]
108287731: glyceraldehyde-3-phosphate dehydrogenase-like [K00134; EC 1.2.1.12]
108288673: glyceraldehyde-3-phosphate dehydrogenase-like [K00134; EC 1.2.1.12]
108294516: glyceraldehyde-3-phosphate dehydrogenase-like isoform X1 [K00134; EC 1.2.1.12]
108294965: glyceraldehyde-3-phosphate dehydrogenase-like [K00134; EC 1.2.1.12]
108296959: glyceraldehyde-3-phosphate dehydrogenase-like [K00134; EC 1.2.1.12]
108298477: glyceraldehyde-3-phosphate dehydrogenase-like [K00134; EC 1.2.1.12]
108302182: glyceraldehyde-3-phosphate dehydrogenase-like [K00134; EC 1.2.1.12]
108302748: glyceraldehyde-3-phosphate dehydrogenase-like [K00134; EC 1.2.1.12]
108303188: glyceraldehyde-3-phosphate dehydrogenase-like [K00134; EC 1.2.1.12]
108303600: glyceraldehyde-3-phosphate dehydrogenase-like [K00134; EC 1.2.1.12]
108306394: glyceraldehyde-3-phosphate dehydrogenase-like [K00134; EC 1.2.1.12]
108308212: glyceraldehyde-3-phosphate dehydrogenase-like [K00134; EC 1.2.1.12]
108308529: glyceraldehyde-3-phosphate dehydrogenase-like [K00134; EC 1.2.1.12]
108310464: glyceraldehyde-3-phosphate dehydrogenase-like [K00134; EC 1.2.1.12]
108311153: glyceraldehyde-3-phosphate dehydrogenase-like [K00134; EC 1.2.1.12]
GAPDH (108316336): glyceraldehyde-3-phosphate dehydrogenase [K00134; EC 1.2.1.12]
108317723: glyceraldehyde-3-phosphate dehydrogenase-like [K00134; EC 1.2.1.12]
WNT2B (108301213): protein Wnt-2b [K00182]
WNT2 (108308992): protein Wnt-2 [K00182]
SDHA (108297730): succinate dehydrogenase [ubiquinone] flavoprotein subunit, mitochondrial [K00234; EC 1.3.5.1]
SDHB (108287259): succinate dehydrogenase [ubiquinone] iron-sulfur subunit, mitochondrial [K00235; EC 1.3.5.1]
108282309: succinate dehydrogenase (ubiquinone) cytochrome b560 subunit [K00236]
SDHC (108293638): succinate dehydrogenase cytochrome b560 subunit, mitochondrial isoform X1 [K00236]
108313212: succinate dehydrogenase (ubiquinone) cytochrome b560 subunit [K00236]
SDHD (108295470): succinate dehydrogenase [ubiquinone] cytochrome b small subunit, mitochondrial isoform X1 [K00237]
WNT3 (108296722): proto-oncogene Wnt-3 [K00312]
WNT3A (108306898): protein Wnt-3a [K00312]
WNT4 (108296623): protein Wnt-4 [K00408]
108283532: cytochrome b-c1 complex subunit Rieske, mitochondrial [K00411; EC 7.1.1.8]
108291317: ubiquinol-cytochrome c reductase cytochrome c1 subunit [K00413]
108291340: cytochrome b-c1 complex subunit 1, mitochondrial isoform X1 [K00414]
108294769: LOW QUALITY PROTEIN: cytochrome b-c1 complex subunit 2, mitochondrial-like [K00415]
108304212: LOW QUALITY PROTEIN: cytochrome b-c1 complex subunit 2, mitochondrial-like [K00415]
108308500: cytochrome b-c1 complex subunit 2, mitochondrial [K00415]
108312782: ubiquinol-cytochrome c reductase subunit 6 [K00416]
108288619: ubiquinol-cytochrome c reductase subunit 7 [K00417]
108289059: ubiquinol-cytochrome c reductase subunit 8 [K00418]
108307160: ubiquinol-cytochrome c reductase subunit 8 [K00418]
108283344: ubiquinol-cytochrome c reductase subunit 9 [K00419]
108315695: ubiquinol-cytochrome c reductase subunit 9 [K00419]
108293152: ubiquinol-cytochrome c reductase subunit 10 [K00420]
108304531: ubiquinol-cytochrome c reductase subunit 10 [K00420]
WNT5A (108314559): protein Wnt-5a isoform X1 [K00444]
WNT5B (108315842): protein Wnt-5b [K00444]
WNT6 (108309074): protein Wnt-6 [K00445]
WNT7A (108286911): protein Wnt-7a isoform X1 [K00572]
WNT7B (108304973): protein Wnt-7b isoform X2 [K00572]
WNT8A (108284297): protein Wnt-8a [K00714]
WNT8B (108306366): protein Wnt-8b [K00714]
PIK3C3 (108305170): phosphatidylinositol 3-kinase catalytic subunit type 3 [K00914; EC 2.7.1.137]
PIK3CD (108286022): phosphatidylinositol 4,5-bisphosphate 3-kinase catalytic subunit delta isoform isoform X1 [K00922; EC 2.7.1.153]
PIK3CA (108287732): phosphatidylinositol 4,5-bisphosphate 3-kinase catalytic subunit alpha isoform [K00922; EC 2.7.1.153]
PIK3CB (108300786): phosphatidylinositol 4,5-bisphosphate 3-kinase catalytic subunit beta isoform isoform X1 [K00922; EC 2.7.1.153]
LPL (108312012): lipoprotein lipase [K01059; EC 3.1.1.34]
WNT9B (108296730): protein Wnt-9b [K01064]
WNT9A (108306896): protein Wnt-9a [K01064]
WNT10A (108309075): protein Wnt-10a [K01357]
WNT10B (108316035): protein Wnt-10b [K01357]
CAPN1 (108310246): calpain-1 catalytic subunit [K01367; EC 3.4.22.52]
WNT11 (108307609): protein Wnt-11 [K01384]
MME (108300216): neprilysin isoform X1 [K01389; EC 3.4.24.11]
IDE (108282305): insulin-degrading enzyme isoform X1 [K01408; EC 3.4.24.56]
WNT16 (108292788): protein Wnt-16 [K01558]
APAF1 (108290860): apoptotic protease-activating factor 1 [K02084]
APC2 (108293133): adenomatous polyposis coli protein 2 [K02085]
APC (108303383): adenomatous polyposis coli protein isoform X1 [K02085]
CDK5 (108297695): cyclin-dependent-like kinase 5 [K02090; EC 2.7.11.22]
CTNNB1 (108312809): catenin beta-1 isoform X1 [K02105]
ATP5PB (108283157): ATP synthase F(0) complex subunit B1, mitochondrial [K02127]
ATP5MC2 (108284890): ATP synthase F(0) complex subunit C2, mitochondrial [K02128]
108298729: F-type H+-transporting ATPase subunit c [K02128]
108301979: F-type H+-transporting ATPase subunit c [K02128]
108306059: F-type H+-transporting ATPase subunit c [K02128]
108307096: F-type H+-transporting ATPase subunit c [K02128]
ATP5MC3 (108311019): ATP synthase F(0) complex subunit C3, mitochondrial [K02128]
ATP5MC1 (108312260): ATP synthase F(0) complex subunit C1, mitochondrial isoform X1 [K02128]
119467521: F-type H+-transporting ATPase subunit c [K02128]
119470894: F-type H+-transporting ATPase subunit c [K02128]
108287657: F-type H+-transporting ATPase subunit 6 [K02131]
108289843: F-type H+-transporting ATPase subunit 6 [K02131]
ATP5PF (108313501): ATP synthase-coupling factor 6, mitochondrial isoform X1 [K02131]
ATP5F1A (108305148): ATP synthase subunit alpha, mitochondrial [K02132]
ATP5F1B (108309697): ATP synthase subunit beta, mitochondrial [K02133; EC 7.1.2.2]
ATP5F1D (108293174): ATP synthase subunit delta, mitochondrial [K02134]
ATP5F1E (108285927): ATP synthase subunit epsilon, mitochondrial [K02135]
ATP5F1C (108298462): ATP synthase subunit gamma, mitochondrial isoform X1 [K02136]
108309123: F-type H+-transporting ATPase subunit gamma [K02136]
108299416: F-type H+-transporting ATPase subunit O [K02137]
ATP5PO (108302528): ATP synthase subunit O, mitochondrial isoform X1 [K02137]
ATP5PD (108309400): ATP synthase subunit d, mitochondrial [K02138]
108315392: F-type H+-transporting ATPase subunit d [K02138]
AXIN1 (108290841): axin-1 isoform X1 [K02157]
BAD (108310302): bcl2-associated agonist of cell death isoform X1 [K02158]
DKK2 (108289494): dickkopf 1/2/4 [K02165]
DKK1 (108309825): dickkopf 1/2/4 [K02165]
DKK4 (108316188): dickkopf 1/2/4 [K02165]
CALM3 (108283821): calmodulin-3 [K02183]
CALM2 (108292098): calmodulin-2 isoform X1 [K02183]
CALML5 (108292329): calmodulin-like protein 5 [K02183]
CALML3 (108292331): calmodulin-like protein 3 [K02183]
CALML4 (108292617): LOW QUALITY PROTEIN: calmodulin-like protein 4 [K02183]
CALML6 (108314009): calmodulin-like protein 6 [K02183]
CASP3 (108288114): caspase-3 isoform X2 [K02187; EC 3.4.22.56]
108310786: caspase-3-like [K02187; EC 3.4.22.56]
FZD2 (108318308): frizzled-2 [K02235]
108293503: cytochrome c oxidase subunit 4 [K02263]
108314664: cytochrome c oxidase subunit 4 [K02263]
108296976: cytochrome c oxidase subunit 5a [K02264]
108300479: cytochrome c oxidase subunit 5a [K02264]
108301038: cytochrome c oxidase subunit 5b [K02265]
108318442: cytochrome c oxidase subunit 5b [K02265]
108292179: cytochrome c oxidase subunit 6a [K02266]
108293926: cytochrome c oxidase subunit 6a [K02266]
108303559: cytochrome c oxidase subunit 6a [K02266]
108312070: cytochrome c oxidase subunit 6a [K02266]
108286354: cytochrome c oxidase subunit 6b [K02267]
108309225: cytochrome c oxidase subunit 6b [K02267]
108316623: cytochrome c oxidase subunit 6b [K02267]
108281471: cytochrome c oxidase subunit 6c [K02268]
108286901: cytochrome c oxidase subunit 6c [K02268]
108295926: cytochrome c oxidase subunit 6c [K02268]
108312576: cytochrome c oxidase subunit 6c [K02268]
108287918: cytochrome c oxidase subunit 7a [K02270]
108301236: cytochrome c oxidase subunit 7a [K02270]
108308963: cytochrome c oxidase subunit 7a [K02270]
COX7A2L (108315514): cytochrome c oxidase subunit 7a [K02270]
119471644: cytochrome c oxidase subunit 7a [K02270]
108292295: cytochrome c oxidase subunit 7b [K02271]
108297237: cytochrome c oxidase subunit 7b [K02271]
108312415: cytochrome c oxidase subunit 7b [K02271]
108284587: cytochrome c oxidase subunit 7c [K02272]
108288406: cytochrome c oxidase subunit 7c [K02272]
108288888: cytochrome c oxidase subunit 7c [K02272]
108290000: cytochrome c oxidase subunit 7c [K02272]
108299095: cytochrome c oxidase subunit 7c [K02272]
108310382: cytochrome c oxidase subunit 7c [K02272]
119472552: cytochrome c oxidase subunit 7c [K02272]
108294894: cytochrome c oxidase subunit 8 [K02273]
108298758: cytochrome c oxidase subunit 8 [K02273]
108316858: cytochrome c oxidase subunit 8 [K02273]
FZD3 (108312490): frizzled-3 isoform X1 [K02329]
108289056: LOW QUALITY PROTEIN: segment polarity protein dishevelled homolog DVL-3-like [K02353]
DVL2 (108306601): segment polarity protein dishevelled homolog DVL-2 isoform X1 [K02353]
DVL3 (108311070): segment polarity protein dishevelled homolog DVL-3 isoform X2 [K02353]
DVL1 (108313930): segment polarity protein dishevelled homolog DVL-1 isoform X1 [K02353]
FZD4 (108290723): frizzled-4 isoform X1 [K02354]
FADD (108294124): FAS-associated death domain protein [K02373]
FZD8 (108309175): frizzled-8 [K02375]
FZD5 (108316712): frizzled-5 [K02375]
FZD6 (108304662): frizzled-6 [K02376]
FZD7 (108295974): frizzled-7 [K02432]
FZD1 (108309892): frizzled-1 [K02432]
NFKB1 (108289254): nuclear factor NF-kappa-B p105 subunit isoform X1 [K02580]
PIK3R2 (108284538): phosphatidylinositol 3-kinase regulatory subunit beta [K02649]
PIK3R1 (108295514): phosphatidylinositol 3-kinase regulatory subunit alpha isoform X1 [K02649]
PIK3R3 (108312772): phosphatidylinositol 3-kinase regulatory subunit gamma isoform X1 [K02649]
PSMA1 (108302169): proteasome subunit alpha type-1 isoform X1 [K02725; EC 3.4.25.1]
PSMA2 (108292868): proteasome subunit alpha type-2 [K02726; EC 3.4.25.1]
108309687: proteasome subunit alpha type-2-like [K02726; EC 3.4.25.1]
PSMA3 (108306111): proteasome subunit alpha type-3 [K02727; EC 3.4.25.1]
PSMA4 (108296768): proteasome subunit alpha type-4 [K02728; EC 3.4.25.1]
108298796: proteasome subunit alpha type-4-like [K02728; EC 3.4.25.1]
PSMA5 (108283109): proteasome subunit alpha type-5 isoform X1 [K02729; EC 3.4.25.1]
108285593: proteasome subunit alpha type-6 [K02730; EC 3.4.25.1]
PSMA6 (108306058): proteasome subunit alpha type-6 [K02730; EC 3.4.25.1]
PSMA8 (108282361): proteasome subunit alpha-type 8 isoform X2 [K02731; EC 3.4.25.1]
PSMA7 (108285946): proteasome subunit alpha type-7 [K02731; EC 3.4.25.1]
PSMB1 (108295247): proteasome subunit beta type-1 [K02732; EC 3.4.25.1]
PSMB2 (108284382): proteasome subunit beta type-2 [K02734; EC 3.4.25.1]
PSMB3 (108281590): proteasome subunit beta type-3 [K02735; EC 3.4.25.1]
PSMB4 (108316429): proteasome subunit beta type-4 [K02736; EC 3.4.25.1]
108304855: proteasome subunit beta type-5-like [K02737; EC 3.4.25.1]
PSMB5 (108315265): proteasome subunit beta type-5 [K02737; EC 3.4.25.1]
PSMB6 (108281267): proteasome subunit beta type-6 isoform X1 [K02738; EC 3.4.25.1]
108284787: proteasome subunit beta type-7-like [K02739; EC 3.4.25.1]
PSMB7 (108317705): proteasome subunit beta type-7 [K02739; EC 3.4.25.1]
HRAS (108288791): GTPase HRas isoform X1 [K02833]
FZD10 (108286590): frizzled-10 [K02842]
FZD9 (108307909): frizzled-9 [K02842]
PSMD2 (108311077): 26S proteasome non-ATPase regulatory subunit 2 [K03028]
108282790: 26S proteasome regulatory subunit N10 [K03029]
PSMD4 (108316441): 26S proteasome non-ATPase regulatory subunit 4 isoform X2 [K03029]
PSMD14 (108317417): 26S proteasome non-ATPase regulatory subunit 14 [K03030]
PSMD8 (108287895): 26S proteasome non-ATPase regulatory subunit 8 [K03031]
PSMD1 (108304748): 26S proteasome non-ATPase regulatory subunit 1 [K03032]
PSMD3 (108281507): 26S proteasome non-ATPase regulatory subunit 3 [K03033]
108301820: 26S proteasome regulatory subunit N5 [K03035]
PSMD12 (108314101): 26S proteasome non-ATPase regulatory subunit 12 [K03035]
PSMD11 (108313687): 26S proteasome non-ATPase regulatory subunit 11 [K03036]
PSMD6 (108303512): 26S proteasome non-ATPase regulatory subunit 6 [K03037]
PSMD7 (108311781): 26S proteasome non-ATPase regulatory subunit 7 [K03038]
PSMD13 (108298295): 26S proteasome non-ATPase regulatory subunit 13 [K03039]
108298560: 26S proteasome regulatory subunit T1 [K03061]
PSMC2 (108300288): 26S proteasome regulatory subunit 7 [K03061]
108298258: 26S proteasome regulatory subunit T2 [K03062]
PSMC1 (108301412): 26S proteasome regulatory subunit 4 [K03062]
PSMC4 (108285679): 26S proteasome regulatory subunit 6B [K03063]
PSMC6 (108291927): 26S proteasome regulatory subunit 10B isoform X1 [K03064]
PSMC3 (108304839): 26S proteasome regulatory subunit 6A isoform X1 [K03065]
PSMC5 (108318267): 26S proteasome regulatory subunit 8 [K03066]
LRP6 (108303890): low density lipoprotein receptor-related protein 5/6 [K03068]
LRP5 (108310167): low density lipoprotein receptor-related protein 5/6 [K03068]
FRAT1 (108285514): frequently rearranged in advanced T-cell lymphomas 1 [K03069]
GSK3B (108292532): glycogen synthase kinase-3 beta isoform X1 [K03083; EC 2.7.11.26]
FRAT2 (108285512): frequently rearranged in advanced T-cell lymphomas 2 [K03096]
CSNK2A2 (108285410): casein kinase II subunit alpha' [K03097; EC 2.7.11.1]
CSNK2A1 (108293716): casein kinase II subunit alpha isoform X1 [K03097; EC 2.7.11.1]
CSNK2B (108299849): casein kinase II subunit beta [K03115]
TNF (108299857): tumor necrosis factor [K03156]

Name of this pathway: Alzheimer disease - Cebus imitator (Panamanian white-faced capuchin)
KEGG pathway cimi05010
Class: Human Diseases > Neurodegenerative disease
